Organism: Utricularia gibba
Source: MapMan bin assignment (PLAZA 5.0)

Genes assigned to this bin (1):
- unitig_578.g16758

MapMan bin: Protein biosynthesis > ribosome biogenesis > small ribosomal subunit (SSU) > SSU processome > pre-40S ribosomal subunit nuclear assembly > assembly factor (NOC4)
Identifier: 17.1.3.2.1.13
Parent bin: Protein biosynthesis > ribosome biogenesis > small ribosomal subunit (SSU) > SSU processome > pre-40S ribosomal subunit nuclear assembly
